GDP-alpha-D-mannose biosynthesis in Eragrostis curvula

Class: Nucleotide-sugar biosynthesis. Proteins placed by automatic annotation (unreviewed entries).

Sub-pathway: alpha-D-mannose 1-phosphate from D-fructose 6-phosphate
Step 1 of 2: mannose-6-phosphate isomerase (EC 5.3.1.8). Genes: EJB05_44658 (A0A5J9TIE9), EJB05_31788 (A0A5J9UEZ8), EJB05_30255 (A0A5J9UI55), EJB05_26959 (A0A5J9UMU1)
  D-mannose 6-phosphate = D-fructose 6-phosphate [RHEA:12356]
Step 2 of 2: phosphomannomutase (EC 5.4.2.8). Genes: EJB05_40210 (A0A5J9TZ74)
  alpha-D-mannose 1-phosphate = D-mannose 6-phosphate [RHEA:11140]

Not placed at a step:
Other members. Genes: EJB05_21384 (A0A5J9V330), EJB05_18471 (A0A5J9VM57), EJB05_07217 (A0A5J9WHT2)
